Atrazine degradation - Cupriavidus basilensis
KEGG pathway cbw00791
Organism: Cupriavidus basilensis (Prokaryotes > Bacteria > Betaproteobacteria > Cupriavidus)
Genes are placed on KEGG's reference pathway by orthology. The organism may not use every step.
Class: Metabolism > Xenobiotics biodegradation and metabolism

Reactions
Urea => CO2. Urea + H2O <=> CO2 + 2 Ammonia (R00131, EC 3.5.1.5). Catalysed by urease subunit alpha: RR42_m1172; urease subunit beta: RR42_m1171; urease subunit gamma: RR42_m1169.
Urea => Urea-1-carboxylate. ATP + Urea + HCO3- <=> ADP + Orthophosphate + Urea-1-carboxylate (R00774, EC 6.3.4.6). Catalysed by urea/guanidine carboxylase: RR42_s1213.
Urea-1-carboxylate => CO2. Urea-1-carboxylate + H2O <=> 2 CO2 + 2 Ammonia (R00005, EC 3.5.1.54). Catalysed by allophanate hydrolase: RR42_s1212.
Urea => HCO3-. Urea + 2 H2O <=> HCO3- + 2 Ammonia (R13420, EC 3.5.1.5). Catalysed by urease subunit alpha: RR42_m1172; urease subunit beta: RR42_m1171; urease subunit gamma: RR42_m1169.
ATP + Guanidine + HCO3- <=> ADP + Orthophosphate + Carboxyguanidine (R13626, EC 6.3.4.26). Catalysed by urea/guanidine carboxylase: RR42_s1213.
